LPS lipid A biosynthesis in Streptomonospora litoralis

Class: Bacterial outer membrane biogenesis. Proteins placed by automatic annotation (unreviewed entries).

Member: glucosamine-1-phosphate N-acetyltransferase (EC 2.3.1.157); UDP-N-acetylglucosamine diphosphorylase (EC 2.7.7.23). Genes: glmU (EKD16_20350, A0A4V0ZK58)
  alpha-D-glucosamine 1-phosphate + acetyl-CoA = N-acetyl-alpha-D-glucosamine 1-phosphate + CoA + H(+) [RHEA:13725]
  N-acetyl-alpha-D-glucosamine 1-phosphate + UTP + H(+) = UDP-N-acetyl-alpha-D-glucosamine + diphosphate [RHEA:13509]
